Organism: Eucalyptus grandis
Source: MapMan bin assignment (PLAZA 5.0)

Protein factor (1):
LOC104454012

Protein factor (1):
- LOC104438440 (110 kDa U5 small nuclear ribonucleoprotein component CLO)

Protein factor (2):
LOC104428012, Eucgr.L00018

Protein factor (2):
Eucgr.F03879, LOC104450609

Protein factor (1):
LOC104424888

MapMan bin: RNA processing > pre-mRNA splicing > U2-type-intron-specific major spliceosome > U5 small nuclear ribonucleoprotein particle (snRNP)
Identifier: 16.2.1.4
Parent bin: RNA processing > pre-mRNA splicing > U2-type-intron-specific major spliceosome
Child terms with annotated genes: RNA processing > pre-mRNA splicing > U2-type-intron-specific major spliceosome > U5 small nuclear ribonucleoprotein particle (snRNP) > protein factor (U5-15kDa/YLS8) (1); RNA processing > pre-mRNA splicing > U2-type-intron-specific major spliceosome > U5 small nuclear ribonucleoprotein particle (snRNP) > protein factor (SNU114/U5-116kDa) (1); RNA processing > pre-mRNA splicing > U2-type-intron-specific major spliceosome > U5 small nuclear ribonucleoprotein particle (snRNP) > protein factor (snRNP40/U5-40kDa) (2); RNA processing > pre-mRNA splicing > U2-type-intron-specific major spliceosome > U5 small nuclear ribonucleoprotein particle (snRNP) > protein factor (PRPF8/SUS2) (2); RNA processing > pre-mRNA splicing > U2-type-intron-specific major spliceosome > U5 small nuclear ribonucleoprotein particle (snRNP) > protein factor (PRPF6/PRP1/STA1) (1)
